Organism: Manihot esculenta
Source: MapMan bin assignment (MapMan store resource 540)

Genes assigned to this bin (2):
- LOC110607085 (methylsterol monooxygenase 1-1)
- LOC110600473 (methylsterol monooxygenase 1-1)

MapMan bin: Lipid metabolism > phytosterol metabolism > phytosterol C4-demethylation complex > methylsterol monooxygenase component SMO1
Identifier: 5.5.2.1
Parent bin: Lipid metabolism > phytosterol metabolism > phytosterol C4-demethylation complex
